L-phenylalanine degradation in Carbonactinospora thermoautotrophica

Class: Amino-acid degradation. Proteins placed by automatic annotation (unreviewed entries).

Other members. Genes: LI90_3254 (A0A132MWI3)
